Nucleocytoplasmic transport - Polyodon spathula (Mississippi paddlefish)
KEGG pathway pspa03013
Organism: Polyodon spathula (Mississippi paddlefish) (Eukaryotes > Animals > Fishes > other Actinopterygii)
Genes are placed on KEGG's reference pathway by orthology. The organism may not use every step.
Class: Genetic Information Processing > Translation

The exchange of molecules between the nucleus and cytoplasm is mediated through nuclear pore complexes (NPCs) embedded in the nuclear envelope. The NPC is composed of highly conserved, distinct structural modules: the inner pore ring, the cytoplasmic and nuclear rings as well as the cytoplasmic filaments and the nuclear basket. Nuclear transport receptors (e.g. importins and exportins) mediate translocation of cargos through the NPC. Cargo proteins harbouring a nuclear export signal (NES) bind to exportins and Ran-GTP to form an export complex in the nucleoplasm. Nuclear export of bulk mRNA is provided by the non-karyopherin transport proteins TAP-p15 in a Ran-GTP-independent manner. Several EJC factors are known to function in mRNA export.

## Genes
  121298055: elongation factor 1-alpha 2-like [K03231]
  121308406: elongation factor 1-alpha 1-like [K03231]
  121308407: elongation factor 1-alpha, somatic form-like [K03231]
  121308408: elongation factor 1-alpha 1-like [K03231]
  eef1a1l3 (121314607): elongation factor 1-alpha [K03231]
  121315729: elongation factor 1-alpha 1 [K03231]
  eef1a1a (121316823): elongation factor 1-alpha 1a [K03231]
  121319345: elongation factor 1-alpha 2 [K03231]
  121322086: sentrin-specific protease 2-like isoform X1 [K03345; EC 3.4.22.68]
  121322611: sentrin-specific protease 2-like [K03345; EC 3.4.22.68]
  121323693: 60S ribosomal export protein NMD3 [K07562]
  nmd3 (121326945): 60S ribosomal export protein NMD3 [K07562]
  121297402: GTP-binding nuclear protein Ran [K07936]
  121300303: GTP-binding nuclear protein Ran [K07936]
  121302216: GTP-binding nuclear protein Ran isoform X1 [K07936]
  121327349: nucleoprotein TPR-like isoform X1 [K09291]
  121331098: nucleoprotein TPR-like isoform X1 [K09291]
  ube2ia (121294171): SUMO-conjugating enzyme UBC9-B [K10577]
  121300605: SUMO-conjugating enzyme UBC9-B [K10577]
  121309367: SUMO-conjugating enzyme UBC9-B-like [K10577]
  121296447: small ubiquitin-related modifier 2 [K12160]
  121307533: small ubiquitin-related modifier 2 [K12160]
  121322075: small ubiquitin-related modifier 3 [K12160]
  121322110: small ubiquitin-related modifier 1 [K12160]
  121323170: small ubiquitin-related modifier 1 [K12160]
  sumo3b (121323632): small ubiquitin-related modifier 3 [K12160]
  121320680: E3 SUMO-protein ligase RanBP2-like isoform X1 [K12172; EC 2.3.2.-]
  121327463: ranBP2-like and GRIP domain-containing protein 4 isoform X1 [K12172; EC 2.3.2.-]
  ddx39b (121304397): DEAD (Asp-Glu-Ala-Asp) box polypeptide 39B [K12812; EC 5.6.2.7]
  121305238: apoptotic chromatin condensation inducer in the nucleus-like [K12875]
  121306841: LOW QUALITY PROTEIN: apoptotic chromatin condensation inducer in the nucleus-like [K12875]
  rbm8a (121309850): RNA-binding protein 8A [K12876]
  121326525: protein mago nashi homolog [K12877]
  121330541: protein mago nashi homolog [K12877]
  thoc1 (121314454): THO complex subunit 1 isoform X1 [K12878]
  121295350: THO complex subunit 2-like [K12879]
  121318905: THO complex subunit 2-like [K12879]
  121297218: THO complex subunit 3 [K12880]
  121324767: THO complex subunit 3 [K12880]
  121295596: THO complex subunit 4-like [K12881]
  121296476: THO complex subunit 4-like isoform X1 [K12881]
  121294935: nuclear cap-binding protein subunit 1 [K12882]
  121323216: nuclear cap-binding protein subunit 1-like [K12882]
  121323296: nuclear cap-binding protein subunit 2-like [K12883]
  121326793: nuclear cap-binding protein subunit 2 [K12883]
  121315777: eukaryotic initiation factor 4A-III [K13025; EC 5.6.2.7]
  121316880: eukaryotic initiation factor 4A-III-like [K13025; EC 5.6.2.7]
  pnn (121324433): pinin [K13114]
  121330213: pinin-like [K13114]
  121295053: snurportin-1-like [K13151]
  121299120: snurportin-1-like [K13151]
  srrm1 (121303407): serine/arginine repetitive matrix protein 1 isoform X1 [K13171]
  121297319: THO complex subunit 5 homolog isoform X1 [K13174]
  121300005: THO complex subunit 5 homolog isoform X1 [K13174]
  thoc6 (121306800): THO complex subunit 6 homolog [K13175]
  thoc7 (121329353): THO complex subunit 7 homolog [K13176]
  121297673: protein SEC13 homolog isoform X1 [K14004]
  121328313: protein SEC13 homolog [K14004]
  121306286: nuclear RNA export factor 1-like [K14284]
  121306321: nuclear RNA export factor 1-like [K14284]
  121295683: NTF2-related export protein 2-like [K14285]
  121318713: NTF2-related export protein 2-like [K14285]
  xpot (121318583): exportin-T [K14288]
  121319520: exportin-T [K14288]
  121315722: exportin-5 [K14289]
  121316138: exportin-1 [K14290]
  121317267: exportin-1-like [K14290]
  phax (121302397): phosphorylated adapter RNA export protein [K14291]
  121315555: phosphorylated adapter RNA export protein [K14291]
  121301826: importin subunit beta-1 isoform X1 [K14293]
  121323919: importin subunit beta-1-like [K14293]
  pym1 (121309053): partner of Y14 and mago [K14294]
  121318574: nuclear pore complex protein Nup50-like isoform X1 [K14295]
  121319514: nuclear pore complex protein Nup50-like isoform X1 [K14295]
  121313348: nuclear pore complex protein Nup153-like isoform X1 [K14296]
  nup153 (121314819): nuclear pore complex protein Nup153 [K14296]
  nup98 (121302648): nuclear pore complex protein Nup98-Nup96 isoform X1 [K14297]
  121297935: mRNA export factor-like [K14298]
  121319398: mRNA export factor isoform X1 [K14298]
  seh1l (121314617): nucleoporin SEH1 isoform X1 [K14299]
  nup133 (121317152): nuclear pore complex protein Nup133 [K14300]
  121317979: LOW QUALITY PROTEIN: nuclear pore complex protein Nup107-like [K14301]
  nup107 (121320083): nuclear pore complex protein Nup107 [K14301]
  121319668: nucleoporin Nup37-like [K14302]
  nup160 (121329968): nuclear pore complex protein Nup160 [K14303]
  121295467: nuclear pore complex protein Nup85-like [K14304]
  nup85 (121296437): nuclear pore complex protein Nup85 [K14304]
  nup43 (121316936): nucleoporin Nup43 [K14305]
  121295788: nuclear pore glycoprotein p62-like [K14306]
  121318752: nuclear pore glycoprotein p62-like isoform X1 [K14306]
  nup58 (121302650): nucleoporin p58/p45 [K14307]
  121301451: nucleoporin p54-like isoform X1 [K14308]
  121316239: nucleoporin p54-like isoform X1 [K14308]
  nup93 (121296448): nuclear pore complex protein Nup93 isoform X1 [K14309]
  121325991: nuclear pore complex protein Nup93-like isoform X1 [K14309]
  nup205 (121318611): nuclear pore complex protein Nup205 isoform X1 [K14310]
  nup188 (121309746): nucleoporin NUP188 [K14311]
  121304892: nuclear pore complex protein Nup155-like [K14312]
  121318427: nuclear pore complex protein Nup155-like [K14312]
  121322191: nucleoporin NUP35-like isoform X1 [K14313]
  121322720: nucleoporin NUP35-like [K14313]
  121298222: nuclear pore membrane glycoprotein 210-like [K14314]
  121306900: nuclear pore membrane glycoprotein 210-like isoform X1 [K14314]
  121329374: nuclear pore membrane glycoprotein 210-like [K14314]
  121326391: nucleoporin NDC1-like isoform X1 [K14315]
  121330498: nucleoporin NDC1-like isoform X1 [K14315]
  pom121 (121308513): nuclear envelope pore membrane protein POM 121 isoform X1 [K14316]
  nup214 (121309673): nuclear pore complex protein Nup214 [K14317]
  nup88 (121305095): nucleoporin 88 [K14318]
  121306203: LOW QUALITY PROTEIN: ran GTPase-activating protein 1-like [K14319]
  121307112: aladin-like [K14320]
  121308910: aladin-like [K14320]
  121311803: aladin-like [K14320]
  nup42 (121315087): nucleoporin NUP42 isoform X1 [K14321]
  121301850: protein CASC3-like [K14323]
  casc3 (121324167): protein CASC3 isoform X1 [K14323]
  sap18 (121320473): histone deacetylase complex subunit SAP18 [K14324]
  121327641: histone deacetylase complex subunit SAP18 [K14324]
  121300966: RNA-binding protein with serine-rich domain 1-like [K14325]
  121331111: RNA-binding protein with serine-rich domain 1-like [K14325]
  121300641: regulator of nonsense transcripts 1-like isoform X1 [K14326; EC 5.6.2.5, 5.6.2.3]
  121301326: regulator of nonsense transcripts 1 isoform X1 [K14326; EC 5.6.2.5, 5.6.2.3]
  121318270: regulator of nonsense transcripts 2-like isoform X1 [K14327]
  121319849: regulator of nonsense transcripts 2 isoform X1 [K14327]
  121307588: regulator of nonsense transcripts 3B-like [K14328]
  121318835: regulator of nonsense transcripts 3B-like [K14328]
  121320949: regulator of nonsense transcripts 3A-like isoform X1 [K14328]
  121327708: regulator of nonsense transcripts 3A-like isoform X1 [K14328]
  kpna6 (121308359): importin subunit alpha-7 isoform X1 [K15042]
  121316236: importin subunit alpha-6-like isoform X1 [K15042]
  kpna5 (121317362): importin subunit alpha-6 isoform X1 [K15042]
  121295550: importin subunit alpha-1-like [K15043]
  121307646: importin subunit alpha-1-like [K15043]
  121331148: importin subunit alpha-5-like [K15043]
  121298120: exportin-2 [K18423]
  121319218: exportin-2-like [K18423]
  121302295: exportin-7-like isoform X1 [K18460]
  121303155: exportin-7 isoform X1 [K18460]
  121328299: ATP-dependent RNA helicase DDX19B [K18655; EC 5.6.2.7]
  121328657: ATP-dependent RNA helicase DDX19A [K18655; EC 5.6.2.7]
  gle1 (121309688): nucleoporin GLE1 isoform X1 [K18723]
  121310901: transportin-2 [K18727]
  121304593: transportin-2-like [K18752]
  121305545: transportin-1-like isoform X1 [K18752]
  121313347: transportin-1 isoform X1 [K18752]
  ipo8 (121318453): importin-8 isoform X1 [K18755]
  ipo4 (121305246): importin-4 [K20221]
  121320893: importin-5-like [K20222]
  121307560: importin-7 [K20223]
  ipo7 (121307585): importin-7 [K20223]
  121299505: importin-9-like [K20224]
  121299862: importin-9 [K20224]
  121324145: transmembrane protein 33-like [K20724]
  121329546: transmembrane protein 33-like isoform X1 [K20724]
  kpna3 (121320828): importin subunit alpha-4/3 [K23583]
  121323082: importin subunit alpha-4/3 [K23583]
  kpna4 (121326721): importin subunit alpha-4/3 [K23583]
  121327767: importin subunit alpha-4/3 [K23583]
  kpna1 (121302793): importin subunit alpha-5 isoform X1 [K23940]
  121317558: protein ELYS-like isoform X1 [K25129]
  121300715: exportin-6 [K25204]
